Valine, leucine and isoleucine degradation in unclassified Phascolarctobacterium (metagenomic species pangenome msp_0413)
Subsystem of Gut microbiome atlas model msp_0413, a genome-scale metabolic model of unclassified Phascolarctobacterium (metagenomic species pangenome msp_0413). It holds 6 reactions.
The model file names no subsystems; reactions are grouped by the subsystem or pathway that their identifiers have in BiGG, VMH, KEGG or MetaCyc, so a group may be only a fragment of its pathway.

reaction | equation | compartment | EC | gene rule | PMID
rxn00602: (R)-2-Methyl-3-oxopropanoyl-CoA CoA-carbonylmutase | L-methylmalonyl-CoA <-> Succinyl-CoA | cytosol | 5.4.99.2 | - | -
rxn01355: Propanoyl-CoA:carbon-dioxide ligase (ADP-forming) | ATP + Propionyl-CoA + H2CO3 -> ADP + Phosphate + H+ + D-methylmalonyl-CoA | cytosol | 6.4.1.3 | - | -
rxn01996: (R)-2-Methyl-3-oxopropanoyl-CoA 2-epimerase | L-methylmalonyl-CoA <-> D-methylmalonyl-CoA | cytosol | 5.1.99.1 | - | -
rxn02729: (S)-Methylmalonate semialdehyde:NAD+ oxidoreductase | H2O + NAD + 3-Oxo-2-methylpropanoate -> NADH + 2 H+ + Methylmalonate | cytosol | 1.2.1.3 | - | -
rxn02866: 3-Methylbutanoyl-CoA:(acceptor) 2,3-oxidoreductase | FADH2 + Dimethylacryloyl-CoA -> FAD + Isovaleryl-CoA | cytosol | 1.3.99.3, 1.3.99.10 | - | -
rxn02889: 3-Methylcrotonoyl-CoA:carbon-dioxide ligase (ADP-forming) | ATP + H2CO3 + Dimethylacryloyl-CoA <-> ADP + Phosphate + H+ + 3-Methylglutaconyl-CoA | cytosol | 6.4.1.4 | - | -